Target: Tnfaip8l2
Organism: Mus musculus (translated from human by orthology)
Identifier: Q9D8Y7
Protein name: Tumor necrosis factor alpha-induced protein 8-like protein 2

Regulation collected from pathway and interaction resources:
1. Map3k7 (Mitogen-activated protein kinase kinase kinase 7) inhibits Tnfaip8l2 [PhosphoSite, SIGNOR; PMID 32188758]
2. Phosphorylation at Ser3 by Map3k7 [PhosphoSite]
3. Binding partners, no direction known: Rac2 [DIP, HINT; PMID 22949657, 24274578]